Gut microbiome atlas model msp_1323: Starch and sucrose metabolism
Organism: unclassified Flavonifractor (metagenomic species pangenome msp_1323)
8 reactions.
The model file names no subsystems; reactions are grouped by the subsystem or pathway that their identifiers have in BiGG, VMH, KEGG or MetaCyc, so a group may be only a fragment of its pathway.

- beta-D-Glucose 1-phosphate ⇌ beta-D-Glucose 6-phosphate in the cytosol. beta-D-Glucose 1-phosphate 1,6-phosphomutase (EC 5.4.2.6), no gene assigned.
- Phosphate + H+ + Starch ⇌ Glucose-1-phosphate + Amylose in the cytosol. 1,4-alpha-D-Glucan:orthophosphate alpha-D-glucosyltransferase (EC 2.4.1.1), no gene assigned.
- ATP + Glucose-1-phosphate ⇌ PPi + ADPglucose in the cytosol. ATP:alpha-D-glucose-1-phosphate adenyltransferase (EC 2.7.7.27), no gene assigned.
- H2O + Cyclomaltodextrin → Maltodextrin in the cytosol. Cyclomaltodextrin dextrin-hydrolase (decyclizing) (EC 3.2.1.54), no gene assigned.
- Starch → 4 D-Glucose + Maltose in the cytosol. 1,4-alpha-D-Glucan maltohydrolase (EC 3.2.1.2), no gene assigned.
- Maltose + Amylotriose ⇌ D-Glucose + Maltotetraose in the cytosol. Amylomaltase (maltotriose) (EC 2.4.1.25), no gene assigned.
- Maltose + Maltotetraose ⇌ D-Glucose + Maltopentaose in the cytosol. Amylomaltase (maltotetraose) (EC 2.4.1.25), no gene assigned.
- Maltose + Maltopentaose ⇌ D-Glucose + Maltohexaose in the cytosol. Amylomaltase (maltopentaose) (EC 2.4.1.25), no gene assigned.